Organism: Cucumis sativus L.
Source: MapMan bin assignment (PLAZA 5.0)

H3K36 (3):
CsaV3_1G042390, CsaV3_3G038920, CsaV3_7G031410

MapMan bin: Chromatin organisation > post-translational histone modification > histone lysine methylation > histone methylation reader activities
Identifier: 12.3.3.9
Parent bin: Chromatin organisation > post-translational histone modification > histone lysine methylation
Child terms with annotated genes: Chromatin organisation > post-translational histone modification > histone lysine methylation > histone methylation reader activities > histone H3K36 methylation reader (EML) (3)
